Organism: Trachymyrmex septentrionalis. Proteins placed by automatic annotation (unreviewed entries).

Sub-pathway: isopentenyl diphosphate from (R)-mevalonate
Step 1 of 3: mevalonate kinase (EC 2.7.1.36). Genes: ALC56_02980 (A0A195FPX4)
  (R)-mevalonate + ATP = (R)-5-phosphomevalonate + ADP + H(+) [RHEA:17065]

Not placed at a step:
Other members. Genes: ALC56_10848 (A0A195F2S9), ALC56_04990 (A0A195FJ43), ALC56_04988 (A0A195FJV2), ALC56_04991 (A0A195FK02), ALC56_04986 (A0A195FK91), ALC56_04992 (A0A195FK98), ALC56_04989 (A0A195FL13)

Pathway: isopentenyl diphosphate biosynthesis via mevalonate pathway (isoprenoid biosynthesis) in Trachymyrmex septentrionalis.
